Pathway: Folate biosynthesis - Mesorhizobium onobrychidis
KEGG pathway moh00790
Organism: Mesorhizobium onobrychidis (Prokaryotes > Bacteria > Alphaproteobacteria > Mesorhizobium)
The steps and any description are KEGG's general ones. This genome's genes are matched to them by orthology.
Class: Metabolism > Metabolism of cofactors and vitamins

Tetrahydrofolate biosynthesis, GTP => THF (module M00126, complete in this genome)
Step 1: GTP => Formamidopyrimidine nucleoside triphosphate. GTP + H2O <=> Formamidopyrimidine nucleoside triphosphate (R00428, EC 3.5.4.16). Catalysed by GTP cyclohydrolase IA: folE (IHQ72_19625).
Step 2: Formamidopyrimidine nucleoside triphosphate => 2,5-Diaminopyrimidine nucleoside triphosphate. Formamidopyrimidine nucleoside triphosphate + H2O <=> 2,5-Diaminopyrimidine nucleoside triphosphate + Formate (R05046, EC 3.5.4.16). Catalysed by GTP cyclohydrolase IA: folE.
Step 3: 2,5-Diaminopyrimidine nucleoside triphosphate <=> 2,5-Diamino-6-(5'-triphosphoryl-3',4'-trihydroxy-2'-oxopentyl)-amino-4-oxopyrimidine (R05048, EC 3.5.4.16). Catalysed by GTP cyclohydrolase IA: folE.
Step 4: 2,5-Diamino-6-(5'-triphosphoryl-3',4'-trihydroxy-2'-oxopentyl)-amino-4-oxopyrimidine => 7,8-Dihydroneopterin 3'-triphosphate. 7,8-Dihydroneopterin 3'-triphosphate + H2O <=> 2,5-Diamino-6-(5'-triphosphoryl-3',4'-trihydroxy-2'-oxopentyl)-amino-4-oxopyrimidine (R04639, EC 3.5.4.16). Catalysed by GTP cyclohydrolase IA: folE.
Step 5: 7,8-Dihydroneopterin 3'-triphosphate => Dihydroneopterin phosphate. Reaction R04638. No gene is listed for this step.
Step 6: Dihydroneopterin phosphate => 7,8-Dihydroneopterin. Reaction R04621. No gene is listed for this step.
  Alternative to steps 5-6: 7,8-Dihydroneopterin 3'-triphosphate => 7,8-Dihydroneopterin. 7,8-Dihydroneopterin 3'-triphosphate + 3 H2O <=> 7,8-Dihydroneopterin + 3 Orthophosphate (R04620, EC 3.1.3.1). Catalysed by alkaline phosphatase D: IHQ72_05265.
Step 7: 7,8-Dihydroneopterin => 6-(Hydroxymethyl)-7,8-dihydropterin. 7,8-Dihydroneopterin <=> Glycolaldehyde + 6-(Hydroxymethyl)-7,8-dihydropterin (R03504, EC 4.1.2.25). Catalysed by 7,8-dihydroneopterin aldolase/epimerase/oxygenase: folB (IHQ72_20145).
Step 8: 6-(Hydroxymethyl)-7,8-dihydropterin => 6-Hydroxymethyl-7,8-dihydropterin diphosphate. ATP + 6-(Hydroxymethyl)-7,8-dihydropterin <=> AMP + 6-Hydroxymethyl-7,8-dihydropterin diphosphate (R03503, EC 2.7.6.3). Catalysed by 2-amino-4-hydroxy-6-hydroxymethyldihydropteridine diphosphokinase: folK (IHQ72_20150).
Step 9: From the product of step 7: 6-(Hydroxymethyl)-7,8-dihydropterin => Dihydropteroate. 6-(Hydroxymethyl)-7,8-dihydropterin + 4-Aminobenzoate <=> Dihydropteroate + H2O (R03066, EC 2.5.1.15). Catalysed by dihydropteroate synthase: folP (IHQ72_13620), folP (IHQ72_20140).
Step 10: From the product of step 8: 6-Hydroxymethyl-7,8-dihydropterin diphosphate => Dihydropteroate. 6-Hydroxymethyl-7,8-dihydropterin diphosphate + 4-Aminobenzoate <=> Diphosphate + Dihydropteroate (R03067, EC 2.5.1.15). Catalysed by dihydropteroate synthase: folP.
Step 11: Dihydropteroate => Dihydrofolate. ATP + Dihydropteroate + L-Glutamate <=> ADP + Orthophosphate + Dihydrofolate (R02237, EC 6.3.2.12, 6.3.2.17). Catalysed by dihydrofolate synthase / folylpolyglutamate synthase: IHQ72_01730.
Step 12: Dihydrofolate <=> Tetrahydrofolate. Tetrahydrofolate + NAD+ <=> Dihydrofolate + NADH + H+ (R00936, EC 1.5.1.3). Catalysed by dihydrofolate reductase: IHQ72_17180. Alternatively: Tetrahydrofolate + NADP+ <=> Dihydrofolate + NADPH + H+ (R00939, EC 1.5.1.3). Catalysed by dihydrofolate reductase: IHQ72_17180.

PreQ1 biosynthesis, GTP => 7-Aminomethyl-7-deazaguanine (module M00988, complete in this genome)
Step 1: GTP => Formamidopyrimidine nucleoside triphosphate. Reaction R00428 (folE), as in step 1 of module M00126.
Step 2: Formamidopyrimidine nucleoside triphosphate => 2,5-Diaminopyrimidine nucleoside triphosphate. Reaction R05046 (folE), as in step 2 of module M00126.
Step 3: 2,5-Diaminopyrimidine nucleoside triphosphate => 2,5-Diamino-6-(5'-triphosphoryl-3',4'-trihydroxy-2'-oxopentyl)-amino-4-oxopyrimidine. Reaction R05048 (folE), as in step 3 of module M00126.
Step 4: 2,5-Diamino-6-(5'-triphosphoryl-3',4'-trihydroxy-2'-oxopentyl)-amino-4-oxopyrimidine => 7,8-Dihydroneopterin 3'-triphosphate. Reaction R04639 (folE), as in step 4 of module M00126.
Step 5: 7,8-Dihydroneopterin 3'-triphosphate => 6-Carboxy-5,6,7,8-tetrahydropterin. 7,8-Dihydroneopterin 3'-triphosphate + H2O <=> 6-Carboxy-5,6,7,8-tetrahydropterin + Acetaldehyde + Triphosphate (R09959, EC 4.1.2.50). Catalysed by 6-pyruvoyltetrahydropterin/6-carboxytetrahydropterin synthase: queD (IHQ72_32345).
Step 6: 6-Carboxy-5,6,7,8-tetrahydropterin => 7-Carboxy-7-carbaguanine. 6-Carboxy-5,6,7,8-tetrahydropterin <=> 7-Carboxy-7-carbaguanine + Ammonia (R10002, EC 4.3.99.3). Catalysed by 7-carboxy-7-deazaguanine synthase: queE (IHQ72_32340).
Step 7: 7-Carboxy-7-carbaguanine => 7-Cyano-7-carbaguanine. 2 ATP + Ammonia + 7-Carboxy-7-carbaguanine <=> 2 AMP + 2 Diphosphate + 7-Cyano-7-carbaguanine (R09978, EC 6.3.4.20). Catalysed by 7-cyano-7-deazaguanine synthase: queC (IHQ72_32350).
Step 8: 7-Cyano-7-carbaguanine => 7-Aminomethyl-7-carbaguanine. 7-Aminomethyl-7-carbaguanine + 2 NADP+ <=> 7-Cyano-7-carbaguanine + 2 NADPH + 2 H+ (R07605, EC 1.7.1.13). Catalysed by 7-cyano-7-deazaguanine reductase: queF (IHQ72_24815).

Molybdenum cofactor biosynthesis, GTP => molybdenum cofactor (module M00880, complete in this genome)
Step 1: GTP => (8S)-3',8-Cyclo-7,8-dihydroguanosine 5'-triphosphate. GTP + S-Adenosyl-L-methionine + Reduced acceptor <=> (8S)-3',8-Cyclo-7,8-dihydroguanosine 5'-triphosphate + 5'-Deoxyadenosine + L-Methionine + Acceptor (R09394, EC 4.1.99.22). Catalysed by GTP 3',8-cyclase: moaA (IHQ72_21395).
Step 2: (8S)-3',8-Cyclo-7,8-dihydroguanosine 5'-triphosphate => Precursor Z. (8S)-3',8-Cyclo-7,8-dihydroguanosine 5'-triphosphate + H2O <=> Precursor Z + Diphosphate (R11372, EC 4.6.1.17). Catalysed by cyclic pyranopterin monophosphate synthase: moaC (IHQ72_20745).
Step 3: Precursor Z => Molybdopterin. Precursor Z + 2 Thiocarboxy-[sulfur-carrier protein] <=> Molybdopterin + 2 Sulfur-carrier protein (R09395, EC 2.8.1.12). Catalysed by molybdopterin synthase catalytic subunit: IHQ72_25640.
Step 4: Molybdopterin => Adenylated molybdopterin. ATP + Molybdopterin <=> Diphosphate + Adenylated molybdopterin (R09726, EC 2.7.7.75). Catalysed by molybdopterin adenylyltransferase: moaB (IHQ72_29915).
Step 5: Adenylated molybdopterin => Molybdoenzyme molybdenum cofactor. Adenylated molybdopterin + Molybdate <=> Molybdoenzyme molybdenum cofactor + AMP + H2O (R09735, EC 2.10.1.1). Catalysed by molybdopterin molybdotransferase: IHQ72_20740.

Further reactions
  GTP => 2,5-Diamino-6-(5-phospho-D-ribosylamino)pyrimidin-4(3H)-one. GTP + 4 H2O <=> Formate + 2,5-Diamino-6-(5-phospho-D-ribosylamino)pyrimidin-4(3H)-one + 2 Orthophosphate (R00425, EC 3.5.4.25). Catalysed by 3,4-dihydroxy 2-butanone 4-phosphate synthase / GTP cyclohydrolase II: ribB (IHQ72_29355).
  7,8-Dihydroneopterin 3'-triphosphate => 6-Pyruvoyltetrahydropterin. 7,8-Dihydroneopterin 3'-triphosphate <=> 6-Pyruvoyltetrahydropterin + Triphosphate (R04286, EC 4.2.3.12). Catalysed by 6-pyruvoyltetrahydropterin/6-carboxytetrahydropterin synthase: queD.
  7,8-Dihydroneopterin => 7,8-Dihydroxanthopterin. 7,8-Dihydroneopterin + Oxygen <=> 7,8-Dihydroxanthopterin + Formate + Glycolaldehyde (R11037, EC 1.13.11.81). Catalysed by 7,8-dihydroneopterin aldolase/epimerase/oxygenase: folB.
  7,8-Dihydroneopterin <=> 7,8-Dihydromonapterin (R11073, EC 5.1.99.8). Catalysed by 7,8-dihydroneopterin aldolase/epimerase/oxygenase: folB.
  Dihydrofolate <=> Folate. Dihydrofolate + NAD+ <=> Folate + NADH + H+ (R02235, EC 1.5.1.3). Catalysed by dihydrofolate reductase: IHQ72_17180.
  Folate => Tetrahydrofolate. Tetrahydrofolate + 2 NAD+ <=> Folate + 2 NADH + 2 H+ (R00937, EC 1.5.1.3). Catalysed by dihydrofolate reductase: IHQ72_17180.
  Tetrahydrofolate <=> THF-L-glutamate. ATP + Tetrahydrofolate + L-Glutamate <=> ADP + Orthophosphate + THF-L-glutamate (R00942, EC 6.3.2.17). Catalysed by dihydrofolate synthase / folylpolyglutamate synthase: IHQ72_01730.
  Folate => Tetrahydrofolate. Tetrahydrofolate + 2 NADP+ <=> Folate + 2 NADPH + 2 H+ (R00940, EC 1.5.1.3). Catalysed by dihydrofolate reductase: IHQ72_17180.
  Dihydrofolate <=> Folate. Dihydrofolate + NADP+ <=> Folate + NADPH + H+ (R02236, EC 1.5.1.3). Catalysed by dihydrofolate reductase: IHQ72_17180.
  Tetrahydrobiopterin => 4a-Hydroxytetrahydrobiopterin. L-Phenylalanine + Tetrahydrobiopterin + Oxygen <=> L-Tyrosine + 4a-Hydroxytetrahydrobiopterin (R07211, EC 1.14.16.1). Catalysed by phenylalanine-4-hydroxylase: phhA (IHQ72_02345).
  4a-Hydroxytetrahydrobiopterin => Dihydrobiopterin. 4a-Hydroxytetrahydrobiopterin <=> Dihydrobiopterin + H2O (R04734, EC 4.2.1.96). Catalysed by 4a-hydroxytetrahydrobiopterin dehydratase: IHQ72_04300, IHQ72_10795, IHQ72_13895.
  7,8-Dihydrobiopterin => Tetrahydrobiopterin. Tetrahydrobiopterin + NADP+ <=> 7,8-Dihydrobiopterin + NADPH + H+ (R11765, EC 1.5.1.3). Catalysed by dihydrofolate reductase: IHQ72_17180.
  Molybdoenzyme molybdenum cofactor => Guanylyl molybdenum cofactor. Molybdoenzyme molybdenum cofactor + GTP <=> Guanylyl molybdenum cofactor + Diphosphate (R11581, EC 2.7.7.77). Catalysed by molybdenum cofactor guanylyltransferase: mobA (IHQ72_21385).
  Chorismate => 4-Amino-4-deoxychorismate. Chorismate + L-Glutamine <=> 4-Amino-4-deoxychorismate + L-Glutamate (R01716, EC 2.6.1.85). Catalysed by para-aminobenzoate synthetase component I: IHQ72_10330.
  4-Amino-4-deoxychorismate => 4-Aminobenzoate. 4-Amino-4-deoxychorismate <=> 4-Aminobenzoate + Pyruvate (R05553, EC 4.1.3.38). Catalysed by 4-amino-4-deoxychorismate lyase: IHQ72_10325.
  7,8-Dihydromethanopterin => 5,6,7,8-Tetrahydromethanopterin. 5,6,7,8-Tetrahydromethanopterin + NADP+ <=> 7,8-Dihydromethanopterin + H+ + NADPH (R03388, EC 1.5.1.47). Catalysed by dihydromethanopterin reductase: IHQ72_15100.
  5,6,7,8-Tetrahydromethanopterin => Tetrahydrosarcinapterin. ATP + 5,6,7,8-Tetrahydromethanopterin + L-Glutamate <=> ADP + Orthophosphate + Tetrahydrosarcinapterin (R09594, EC 6.3.2.33). Catalysed by tetrahydromethanopterin:alpha-L-glutamate ligase: IHQ72_13870.
  7,8-Dihydromethanopterin => 5,6,7,8-Tetrahydromethanopterin. 5,6,7,8-Tetrahydromethanopterin + Acceptor <=> 7,8-Dihydromethanopterin + Reduced acceptor (R10802, EC 1.5.99.15). Catalysed by dihydromethanopterin reductase (acceptor): IHQ72_13835.
  5-Phospho-alpha-D-ribose 1-diphosphate + 4-Hydroxybenzoate => 4-(beta-D-Ribofuranosyl)phenol 5'-phosphate. 5-Phospho-alpha-D-ribose 1-diphosphate + 4-Hydroxybenzoate <=> 4-(beta-D-Ribofuranosyl)phenol 5'-phosphate + CO2 + Diphosphate (R11102, EC 2.4.2.54). Catalysed by beta-ribofuranosylaminobenzene 5'-phosphate synthase: IHQ72_13890.
  THF-polyglutamate <=> THF-polyglutamate. ATP + THF-polyglutamate(n) + L-Glutamate <=> ADP + Orthophosphate + THF-polyglutamate(n+1) (R04241, EC 6.3.2.17). Catalysed by dihydrofolate synthase / folylpolyglutamate synthase: IHQ72_01730.

Other genes on the map
  [EC:3.1.3.1]

Compounds on the reference map, across all species
GTP; Tetrahydrofolate; 5-Phospho-alpha-D-ribose 1-diphosphate; 4-Hydroxybenzoate; Chorismate; Glycolaldehyde; Dihydrobiopterin; Tetrahydrobiopterin; Dihydrofolate; Folate; 4-Aminobenzoate; Sepiapterin; Dihydropteroate; 5,6,7,8-Tetrahydromethanopterin; 6-(Hydroxymethyl)-7,8-dihydropterin; 2,5-Diamino-6-(5-phospho-D-ribosylamino)pyrimidin-4(3H)-one; Pyrimidodiazepine; 7,8-Dihydrobiopterin; THF-polyglutamate; 6-Pyruvoyltetrahydropterin; 6-Lactoyl-5,6,7,8-tetrahydropterin; 6-Hydroxymethyl-7,8-dihydropterin diphosphate; 7,8-Dihydroneopterin; 7,8-Dihydroneopterin 3'-triphosphate; Formamidopyrimidine nucleoside triphosphate; 2,5-Diaminopyrimidine nucleoside triphosphate; Molybdopterin; Dihydroneopterin phosphate; Neopterin; 7,8-Dihydromethanopterin; 2,5-Diamino-6-(5'-triphosphoryl-3',4'-trihydroxy-2'-oxopentyl)-amino-4-oxopyrimidine; Biopterin; THF-L-glutamate; 4-Amino-4-deoxychorismate; 4a-Hydroxytetrahydrobiopterin; 7-Cyano-7-carbaguanine; 7-Aminomethyl-7-carbaguanine; Molybdoenzyme molybdenum cofactor; Precursor Z; Tetrahydrosarcinapterin; Adenylated molybdopterin; Guanylyl molybdenum cofactor; 6-Carboxy-5,6,7,8-tetrahydropterin; 7-Carboxy-7-carbaguanine; L-threo-Tetrahydrobiopterin; 4-(beta-D-Ribofuranosyl)aniline 5'-phosphate; N-[(7,8-Dihydropterin-6-yl)methyl]-4-(beta-D-ribofuranosyl)aniline 5'-phosphate; 7,8-Dihydroneopterin 2'-phosphate; 7,8-Dihydroneopterin 2',3'-cyclic phosphate; 5,6,7,8-Tetrahydromonapterin; 7,8-Dihydromonapterin; 7,8-Dihydroxanthopterin; 7,8-Dihydromonapterin 3'-triphosphate; 4-(beta-D-Ribofuranosyl)phenol 5'-phosphate; (8S)-3',8-Cyclo-7,8-dihydroguanosine 5'-triphosphate; Cytidylyl molybdenum cofactor; Thio-molybdenum cofactor; 6-(1'-Hydroxy-2'-oxopropyl)-tetrahydropterin

Modules complete in this genome
  Tetrahydrofolate biosynthesis, GTP => THF (M00126)
  Molybdenum cofactor biosynthesis, GTP => molybdenum cofactor (M00880)
  PreQ1 biosynthesis, GTP => 7-Aminomethyl-7-deazaguanine (M00988)

Related pathways
  Purine metabolism; Benzoate degradation; Phenylalanine, tyrosine and tryptophan biosynthesis; One carbon pool by folate; Methane metabolism
